Propanoate metabolism - Bacillus siamensis
KEGG pathway bsia00640
Organism: Bacillus siamensis (Prokaryotes > Bacteria > Bacilli > Bacillus)
Projected from a reference pathway through KEGG orthologs, so not all of it need apply to this organism.
Class: Metabolism > Carbohydrate metabolism

Reactions:
3-Oxopropanoate => Acetyl-CoA. 3-Oxopropanoate + CoA + NAD+ <=> Acetyl-CoA + CO2 + NADH + H+ (R00705, EC 1.2.1.18, 1.2.1.27). Catalysed by malonate-semialdehyde dehydrogenase (acetylating) / methylmalonate-semialdehyde dehydrogenase: mmsA (CWD84_00805).
3-Oxopropanoate => Acetyl-CoA. 3-Oxopropanoate + CoA + NADP+ <=> Acetyl-CoA + CO2 + NADPH + H+ (R00706, EC 1.2.1.18). Catalysed by malonate-semialdehyde dehydrogenase (acetylating) / methylmalonate-semialdehyde dehydrogenase: mmsA.
Propanoyl-CoA => (S)-Methylmalonyl-CoA. ATP + Propanoyl-CoA + HCO3- <=> ADP + Orthophosphate + (S)-Methylmalonyl-CoA (R01859, EC 6.4.1.3). Catalysed by propionyl-CoA carboxylase beta subunit: CWD84_09840.
(S)-Methylmalonyl-CoA <=> (R)-Methylmalonyl-CoA. (R)-Methylmalonyl-CoA <=> (S)-Methylmalonyl-CoA (R02765, EC 5.1.99.1). Catalysed by methylmalonyl-CoA/ethylmalonyl-CoA epimerase: mce (CWD84_09835).
2-Methylcitrate => (Z)-But-2-ene-1,2,3-tricarboxylate. 2-Methylcitrate <=> (Z)-But-2-ene-1,2,3-tricarboxylate + H2O (R04424, EC 4.2.1.79). Catalysed by 2-methylcitrate dehydratase: prpD (CWD84_09745).
(2S,3R)-3-Hydroxybutane-1,2,3-tricarboxylate <=> Succinate. (2S,3R)-3-Hydroxybutane-1,2,3-tricarboxylate <=> Pyruvate + Succinate (R00409, EC 4.1.3.30). Catalysed by methylisocitrate lyase: prpB (CWD84_09750).
Propanoyl-CoA <=> Propionyladenylate. Propionyladenylate + CoA <=> AMP + Propanoyl-CoA (R00926, EC 6.2.1.1). Catalysed by acetyl-CoA synthetase: CWD84_06050, CWD84_06205.
Propionyladenylate <=> Propanoate. ATP + Propanoate <=> Diphosphate + Propionyladenylate (R01354, EC 6.2.1.1). Catalysed by acetyl-CoA synthetase: CWD84_06050, CWD84_06205.
Propanoyl phosphate <=> Propanoyl-CoA. Propanoyl-CoA + Orthophosphate <=> Propanoyl phosphate + CoA (R00921, EC 2.3.1.8). Catalysed by phosphate acetyltransferase: pta (CWD84_01700).
Thiamin diphosphate + 2-Oxobutanoate => 2-(alpha-Hydroxypropyl)thiamine diphosphate. 2-Oxobutanoate + Thiamin diphosphate <=> 2-(alpha-Hydroxypropyl)thiamine diphosphate + CO2 (R10996, EC 1.2.4.4). Catalysed by 2-oxoisovalerate dehydrogenase E1 component subunit alpha: CWD84_09785; 2-oxoisovalerate dehydrogenase E1 component subunit beta: CWD84_09790.
2-(alpha-Hydroxypropyl)thiamine diphosphate + Enzyme N6-(lipoyl)lysine <=> Enzyme N6-(S-propyldihydrolipoyl)lysine + Thiamin diphosphate (R10997, EC 1.2.4.4). Catalysed by 2-oxoisovalerate dehydrogenase E1 component subunit alpha: CWD84_09785; 2-oxoisovalerate dehydrogenase E1 component subunit beta: CWD84_09790.
Enzyme N6-(S-propyldihydrolipoyl)lysine => Enzyme N6-(dihydrolipoyl)lysine + Propanoyl-CoA. Propanoyl-CoA + Enzyme N6-(dihydrolipoyl)lysine <=> CoA + Enzyme N6-(S-propyldihydrolipoyl)lysine (R10998, EC 2.3.1.168). Catalysed by 2-oxoisovalerate dehydrogenase E2 component (dihydrolipoyl transacylase): CWD84_09795.
Enzyme N6-(dihydrolipoyl)lysine => Enzyme N6-(lipoyl)lysine. Enzyme N6-(dihydrolipoyl)lysine + NAD+ <=> Enzyme N6-(lipoyl)lysine + NADH + H+ (R07618, EC 1.8.1.4). Catalysed by dihydrolipoyl dehydrogenase: lpdA (CWD84_09780), lpdA (CWD84_14015), lpdA (CWD84_17915).
Propanoate <=> Propanoyl phosphate. ATP + Propanoate <=> ADP + Propanoyl phosphate (R01353, EC 2.7.2.1). Catalysed by acetate kinase: CWD84_06250.
Propenoyl-CoA => Propanoyl-CoA. Propanoyl-CoA + NADP+ <=> Propenoyl-CoA + NADPH + H+ (R00919, EC 1.3.1.-). Catalysed by acrylyl-CoA reductase (NADPH): CWD84_18925.
beta-Alanine <=> 3-Oxopropanoate. beta-Alanine + 2-Oxoglutarate <=> 3-Oxopropanoate + L-Glutamate (R00908, EC 2.6.1.19). Catalysed by 4-aminobutyrate aminotransferase / (S)-3-amino-2-methylpropionate transaminase / 5-aminovalerate transaminase: CWD84_19950.
Acetyl-CoA => Malonyl-CoA. ATP + Acetyl-CoA + HCO3- <=> ADP + Orthophosphate + Malonyl-CoA (R00742, EC 6.4.1.2). Catalysed by acetyl-CoA carboxylase, biotin carboxylase subunit: accC (CWD84_09610), CWD84_11810; acetyl-CoA carboxylase carboxyl transferase subunit alpha: CWD84_06325; acetyl-CoA carboxylase carboxyl transferase subunit beta: CWD84_06320; acetyl-CoA carboxylase biotin carboxyl carrier protein: accB (CWD84_09605), CWD84_11815.
(S)-Methylmalonate semialdehyde => Propanoyl-CoA. (S)-Methylmalonate semialdehyde + CoA + NAD+ <=> Propanoyl-CoA + CO2 + NADH + H+ (R00935, EC 1.2.1.27). Catalysed by malonate-semialdehyde dehydrogenase (acetylating) / methylmalonate-semialdehyde dehydrogenase: mmsA.
Succinate <=> Succinyl-CoA. ATP + Succinate + CoA <=> ADP + Orthophosphate + Succinyl-CoA (R00405, EC 6.2.1.5). Catalysed by succinyl-CoA synthetase alpha subunit: CWD84_13260; succinyl-CoA synthetase beta subunit: CWD84_13265.
2-Hydroxybutanoic acid <=> 2-Oxobutanoate. 2-Hydroxybutanoic acid + NAD+ <=> 2-Oxobutanoate + NADH + H+ (R01000, EC 1.1.1.27). Catalysed by L-lactate dehydrogenase: CWD84_20340.
Glycerone phosphate => Methylglyoxal. Glycerone phosphate <=> Methylglyoxal + Orthophosphate (R01016, EC 4.2.3.3). Catalysed by methylglyoxal synthase: mgsA (CWD84_10645).
Hydroxyacetone => Propane-1,2-diol. Propane-1,2-diol + NAD+ <=> Hydroxyacetone + NADH + H+ (R10717, EC 1.1.1.6). Catalysed by glycerol dehydrogenase: CWD84_19050.
(S)-Lactaldehyde <=> Methylglyoxal. (S)-Lactaldehyde + NADP+ <=> Methylglyoxal + NADPH + H+ (R02260, EC 1.1.1.283). Catalysed by methylglyoxal/glyoxal reductase: CWD84_03810, CWD84_06400.
(S)-Lactaldehyde <=> Methylglyoxal. (S)-Lactaldehyde + NAD+ <=> Methylglyoxal + NADH + H+ (R10715, EC 1.1.1.6). Catalysed by glycerol dehydrogenase: CWD84_19050.

Compounds on the reference map, across all species:
Acetyl-CoA; Succinate; Thiamin diphosphate; Malonyl-CoA; Succinyl-CoA; beta-Alanine; Propanoyl-CoA; 2-Oxobutanoate; Glycerone phosphate; Propanoate; (S)-Lactate; 3-Oxopropanoate; (S)-Lactaldehyde; Propanal; Acrylic acid; Methylglyoxal; Propane-1,2-diol; (S)-Methylmalonyl-CoA; Propynoate; Lactoyl-CoA; Propenoyl-CoA; 3-Hydroxypropanoate; (R)-Methylmalonyl-CoA; Methylmalonate; 2-Methylcitrate; beta-Alanyl-CoA; Propanoyl phosphate; (Z)-But-2-ene-1,2,3-tricarboxylate; (2S,3R)-3-Hydroxybutane-1,2,3-tricarboxylate; Hydroxyacetone; 3-Hydroxypropionyl-CoA; Propane-1-ol; Propionyladenylate; 2-Hydroxybutanoic acid; 3-Oxopropionyl-CoA; (S)-Methylmalonate semialdehyde; Enzyme N6-(lipoyl)lysine; Enzyme N6-(dihydrolipoyl)lysine; 2-(alpha-Hydroxypropyl)thiamine diphosphate; Enzyme N6-(S-propyldihydrolipoyl)lysine; 2-Methyl-trans-aconitate

Modules complete in this genome:
Methylcitrate cycle (M00982)

Related pathways:
Glycolysis / Gluconeogenesis; Citrate cycle (TCA cycle); Glycine, serine and threonine metabolism; Cysteine and methionine metabolism; Valine, leucine and isoleucine degradation; beta-Alanine metabolism; Pyruvate metabolism; C5-Branched dibasic acid metabolism; Pantothenate and CoA biosynthesis
